One subsystem of EMBL GEMs Pseudoalteromonas denitrificans DSM 6059, a genome-scale metabolic model of Pseudoalteromonas denitrificans DSM 6059: 6 reactions and 6 genes.
The model file names no subsystems; reactions are grouped by the subsystem or pathway that their identifiers have in BiGG, VMH, KEGG or MetaCyc, so a group may be only a fragment of its pathway.

reaction | equation | compartment | EC | gene rule | PMID
Lysine oxygenase | L-Lysine + O2 → CO2 + H+ + H2O + 5-Aminopentanamide | cytosol | 1.13.12.2 | WP_091984458.1 | -
APENTAMAH | H2O + 5-Aminopentanamide → 5-Aminopentanoate + Ammonia | cytosol | 3.5.1.30 | WP_091989416.1 | -
5-aminopentanoate:2-oxoglutarate aminotransferase | 2-Oxoglutarate + 5-Aminopentanoate ⇌ L-Glutamate + 5-Oxopentanoate | cytosol | 2.6.1.48 | WP_091985088.1 | -
Glutarate-semialdehyde:NAD+ oxidoreductase | H2O + NAD+ + 5-Oxopentanoate → 2 H+ + NADH + Glutarate | cytosol | 1.2.1.20 | WP_091979397.1 or WP_091985086.1 | -
Glutaryl-CoA synthetase | ATP + CoA + Glutarate → ADP + Phosphate + Glutaryl-CoA | cytosol | 6.2.1.6 | WP_091980443.1 | -
Glutaryl-CoA dehydrogenase (citosol) | FAD + H+ + Glutaryl-CoA → Crotonoyl-CoA + CO2 + FADH2 | cytosol | 1.3.99.7 | - | -

Subsystem: Lysine metabolism